# Protein modification > protein folding > protein folding catalyst (FKBP)

Organism: Triticum turgidum
Source: MapMan bin assignment (PLAZA 5.0)

Genes assigned to this bin (38):
TRITD7Av1G108740, TRITD2Av1G104570, TRITD7Bv1G204660, TRITD6Av1G009980, TRITD2Bv1G101040, TRITD3Bv1G233050, TRITD5Bv1G098170, TRITD2Av1G011420, TRITD2Bv1G015860, TRITD6Bv1G071610, TRITD5Av1G159440, TRITD7Av1G100580, TRITD7Av1G254580, TRITD5Av1G164920, TRITD3Av1G241370, TRITD6Av1G187370, TRITD6Bv1G183760, TRITD6Bv1G014720, TRITD2Bv1G158170, TRITD2Bv1G014570, TRITD6Av1G064790, TRITD5Bv1G082150, TRITD1Av1G121110, TRITD6Av1G050400, TRITD1Bv1G161700,
TRITD6Bv1G176260, TRITD2Bv1G137350, TRITD2Av1G163520, TRITD4Bv1G012620, TRITD5Bv1G150790, TRITD7Bv1G073280, TRITD5Bv1G155820, TRITD5Av1G118170, TRITD6Av1G192600, TRITD4Av1G193910, TRITD1Bv1G113660, TRITD2Av1G192210, TRITD7Bv1G083120

Identifier: 18.13.2
Parent bin: Protein modification > protein folding
